Organism: Polioptila caerulea. Proteins placed by automatic annotation (unreviewed entries).

Sub-pathway: D-glyceraldehyde 3-phosphate and acetaldehyde from 2-deoxy-alpha-D-ribose 1-phosphate
Step 2 of 2: deoxyribose-phosphate aldolase (EC 4.1.2.4). Genes: Dera (POLCAE_R05643, A0A7K5EHD0)
  2-deoxy-D-ribose 5-phosphate = D-glyceraldehyde 3-phosphate + acetaldehyde [RHEA:12821]

Pathway: 2-deoxy-D-ribose 1-phosphate degradation (carbohydrate degradation) in Polioptila caerulea.
